One subsystem of EMBL GEMs Mycobacterium aurum, a genome-scale metabolic model of Mycobacterium aurum: 4 reactions and 4 genes.
The model file names no subsystems; reactions are grouped by the subsystem or pathway that their identifiers have in BiGG, VMH, KEGG or MetaCyc, so a group may be only a fragment of its pathway.

1. FMNH2 dependent monooxygenase
   Reduced FMN + O2 + Taurine -> Aminoacetaldehyde + FMN + H+ + H2O + Sulfite  (cytosol)
   Genes: WP_087031927.1

2. Aminoacetaldehyde oxidation
   Aminoacetaldehyde + H2O + NAD+ -> Glycine + 2 H+ + NADH  (cytosol)
   Genes: WP_087019567.1

3. MSHAMID
   H2O + Bimane conjugated mycothiol (mtb) -> 1D-myo-inositol 2-deoxy-D-glucopyranoside + Acetyl-cystine-bimane  (cytosol)
   Genes: WP_087026397.1

4. Mycothiol synthase
   Acetyl-CoA + Cys-1D-myo-inositol 2-deoxy-D-glucopyranoside -> CoA + Mycothiol (reduced)  (cytosol)
   Genes: WP_087027281.1

Subsystem: Sulfur metabolism